GMP biosynthesis in Streptomyces silvensis

Class: Purine metabolism. Proteins placed by automatic annotation (unreviewed entries).

Sub-pathway: GMP from XMP (L-Gln route)
Step 1 of 1: GMP synthase (glutamine-hydrolyzing) (EC 6.3.5.2). Genes: guaA (AT728_10055, A0A0W7X4V5)
  XMP + L-glutamine + ATP + H2O = GMP + L-glutamate + AMP + diphosphate + 2 H(+) [RHEA:11680]
